MapMan bin: Protein biosynthesis > organelle machinery > translation initiation > initiation factor (IF-3)
Species: Petunia axillaris
Database: MapMan bin assignment (PLAZA 5.0)
Identifier: 17.7.3.4
Parent bin: Protein biosynthesis > organelle machinery > translation initiation

Genes assigned to this bin (2):
- Peaxi162Scf00362g00530
- Peaxi162Scf00401g00330
